Organism: Mycobacterium senuense. Proteins placed by automatic annotation (unreviewed entries).

Sub-pathway: L-glutamate 5-semialdehyde from L-glutamate
Step 1 of 2: glutamate 5-kinase (EC 2.7.2.11). Genes: proB (MSEN_18440, A0A7I9XJN7)
  L-glutamate + ATP = L-glutamyl 5-phosphate + ADP [RHEA:14877]
Step 2 of 2: glutamate-5-semialdehyde dehydrogenase (EC 1.2.1.41). Genes: proA (MSEN_18320, A0A7I9XJE8)
  L-glutamate 5-semialdehyde + phosphate + NADP(+) = L-glutamyl 5-phosphate + NADPH + H(+) [RHEA:19541]

Sub-pathway: L-proline from L-glutamate 5-semialdehyde
Step 1 of 1: pyrroline-5-carboxylate reductase (EC 1.5.1.2). Genes: proC (MSEN_38000, A0A7I9XRE5)
  L-proline + NADP(+) = (S)-1-pyrroline-5-carboxylate + NADPH + 2 H(+) [RHEA:14109]
  L-proline + NAD(+) = (S)-1-pyrroline-5-carboxylate + NADH + 2 H(+) [RHEA:14105]

Pathway: L-proline biosynthesis (amino-acid biosynthesis) in Mycobacterium senuense.
